Galactose metabolism in Bifidobacterium scaligerum

Class: Carbohydrate metabolism. Proteins placed by automatic annotation (unreviewed entries).

Member: UDP-glucose 4-epimerase (EC 5.1.3.2). Genes: galE (CUU80_05205, A0A2M9HRG3)
  UDP-alpha-D-glucose = UDP-alpha-D-galactose [RHEA:22168]
Other members. Genes: galT (CUU80_08030, A0A2M9HPC5)
